A KEGG organism pathway
Organism: Peromyscus leucopus (white-footed mouse) (Eukaryotes > Animals > Mammals > Rodents)
The steps and any description are KEGG's general ones. This genome's genes are matched to them by orthology.

Interactions and regulation (reference wiring, genes placed by orthology):
- Hspb1 indirectly inhibits Nfkb1/Rela.
- Gna11 group (Gna11, Gna14, Gna15, 114696911 [GNAQ]) indirectly activates Plcb3 group (Plcb3, Plcb4, Plcb1, Plcb2).
- Plcb3 group activates Prkca/Prkcb/Prkcg via Diacylglycerol.
- Gnal/114682025 [GNAS]/114682029 [GNAS] indirectly activates Adcy1.
- Il1b activates Il1r1/Il1r2.
- Il1r1/Il1r2 indirectly activates Nfkb1/Rela.
- The complex of Cd14 + Tlr2/Tlr4 indirectly activates Nfkb1/Rela.
- Itgb2/114700344 [ITGB2]/114704404 [ITGAM] activates Pik3r2 group (Pik3r2, Pik3r1, Pik3r3, Pik3cd, Pik3cb, Pik3ca).
- Pik3r2 group indirectly activates Hydrogen peroxide.
- Prdx1 group (Prdx1, 114681495 [PRDX1], 114682623 [PRDX1], 114695066 [PRDX1], 114709687 [PRDX1]) inhibits Hydrogen peroxide.
- Serpinb13 group (Serpinb13, Serpinb10, 114701221 [SERPINB], 114701227 [SERPINB], 114701244 [SERPINB], 114701274 [SERPINB], 114701909 [SERPINB], 114702198 [SERPINB], 114702823 [SERPINB]) inhibits 114708764 [CTSG].

Genes:
- Plcb3 (114680674): LOW QUALITY PROTEIN: 1-phosphatidylinositol 4,5-bisphosphate phosphodiesterase beta-3 [K05858; EC 3.1.4.11]
- Rab7a (114680960): ras-related protein Rab-7a [K07897; EC 3.6.5.2]
- 114681495: peroxiredoxin-1-like [K13279; EC 1.11.1.24]
- Rab5b (114681738): ras-related protein Rab-5B [K07888]
- 114682025: neuroendocrine secretory protein 55-like [K04632]
- 114682029: guanine nucleotide-binding protein G(s) subunit alpha isoform X1 [K04632]
- Rela (114682099): transcription factor p65 [K04735]
- Gnal (114682360): LOW QUALITY PROTEIN: guanine nucleotide-binding protein G(olf) subunit alpha [K04633]
- 114682623: peroxiredoxin-1-like [K13279; EC 1.11.1.24]
- Rab5c (114682792): ras-related protein Rab-5C [K07889]
- Nfkb1 (114683205): nuclear factor NF-kappa-B p105 subunit [K02580]
- Pik3cd (114684032): LOW QUALITY PROTEIN: phosphatidylinositol 4,5-bisphosphate 3-kinase catalytic subunit delta isoform [K00922; EC 2.7.1.153]
- Prkaca (114684152): cAMP-dependent protein kinase catalytic subunit alpha isoform X1 [K04345; EC 2.7.11.11]
- Actn4 (114684682): alpha-actinin-4 isoform X3 [K05699]
- Tgfb1 (114685302): transforming growth factor beta-1 proprotein [K13375]
- Cd1d (114685827): antigen-presenting glycoprotein CD1d isoform X1 [K06448]
- Prkcg (114687523): protein kinase C gamma type [K19663; EC 2.7.11.13]
- Gna11 (114688160): guanine nucleotide-binding protein subunit alpha-11 [K04635]
- Gna15 (114688171): LOW QUALITY PROTEIN: guanine nucleotide-binding protein subunit alpha-15 [K04637]
- 114688889: collagen type I alpha [K06236]
- Pik3r2 (114688966): phosphatidylinositol 3-kinase regulatory subunit beta isoform X1 [K02649]
- Il6 (114689756): interleukin-6 [K05405]
- Il12b (114689882): interleukin-12 subunit beta [K05425]
- Prkca (114690439): protein kinase C alpha type [K02677; EC 2.7.11.13]
- Il1r1 (114690812): interleukin-1 receptor type 1 [K04386]
- Il1r2 (114690861): interleukin-1 receptor type 2 isoform X2 [K04387]
- Nos2 (114691518): nitric oxide synthase, inducible [K13241; EC 1.14.13.39]
- Il12a (114691738): interleukin-12 subunit alpha [K05406]
- Prkcb (114692203): protein kinase C beta type isoform X1 [K19662; EC 2.7.11.13]
- C8g (114692793): complement component C8 gamma chain isoform X1 [K03999]
- Col1a1 (114692897): collagen alpha-1(I) chain isoform X1 [K06236]
- Ifng (114693330): interferon gamma [K04687]
- Col1a2 (114693444): LOW QUALITY PROTEIN: collagen alpha-2(I) chain [K06236]
- Pik3cb (114693559): phosphatidylinositol 4,5-bisphosphate 3-kinase catalytic subunit beta isoform [K00922; EC 2.7.1.153]
- Fn1 (114693605): LOW QUALITY PROTEIN: fibronectin [K05717]
- Casp3 (114693817): caspase-3 isoform X1 [K02187; EC 3.4.22.56]
- Muc2 (114693896): mucin-2 [K10955]
- Adcy1 (114693962): adenylate cyclase type 1 [K08041; EC 4.6.1.1]
- 114695066: peroxiredoxin-1-like [K13279; EC 1.11.1.24]
- Col4a2 (114695104): collagen alpha-2(IV) chain isoform X1 [K06237]
- Col4a1 (114695105): collagen alpha-1(IV) chain isoform X1 [K06237]
- Pik3ca (114695335): phosphatidylinositol 4,5-bisphosphate 3-kinase catalytic subunit alpha isoform [K00922; EC 2.7.1.153]
- Col4a3 (114696435): collagen alpha-3(IV) chain [K06237]
- Col4a4 (114696436): collagen alpha-4(IV) chain [K06237]
- Itgb2 (114696529): integrin beta-2 [K06464]
- Lama4 (114696878): laminin subunit alpha-4 isoform X1 [K06241]
- 114696911: guanine nucleotide-binding protein G(q) subunit alpha [K04634]
- Gna14 (114696913): guanine nucleotide-binding protein subunit alpha-14 [K04636]
- C9 (114697344): complement component C9 [K04000]
- Arg2 (114697772): arginase-2, mitochondrial [K01476; EC 3.5.3.1]
- Actn1 (114697781): alpha-actinin-1 isoform X1 [K05699]
- Tgfb3 (114697904): transforming growth factor beta-3 proprotein [K13377]
- Il10 (114698039): interleukin-10 [K05443]
- Rab7b (114698061): ras-related protein Rab-7b isoform X2 [K07898]
- Lama3 (114698155): LOW QUALITY PROTEIN: laminin subunit alpha-3 [K06240]
- Tgfb2 (114698210): transforming growth factor beta-2 proprotein isoform X1 [K13376]
- Prkacb (114698264): cAMP-dependent protein kinase catalytic subunit beta isoform X1 [K04345; EC 2.7.11.11]
- Col4a5 (114698332): collagen alpha-5(IV) chain isoform X1 [K06237]
- Col4a6 (114698334): collagen alpha-6(IV) chain [K06237]
- Lama2 (114698613): laminin subunit alpha-2 isoform X1 [K05637]
- Arg1 (114698623): arginase-1 [K01476; EC 3.5.3.1]
- Vcl (114700210): vinculin isoform X1 [K05700]
- 114700344: integrin beta-2-like protein isoform X1 [K06464]
- Csf2 (114700391): granulocyte-macrophage colony-stimulating factor [K05427]
- 114701221: serpin B [K13963]
- 114701227: serpin B [K13963]
- 114701244: serpin B [K13963]
- 114701274: serpin B [K13963]
- 114701719: C-X-C motif chemokine 3-like [K05505]
- 114701735: C-X-C motif chemokine 2-like [K05505]
- 114701736: growth-regulated alpha protein [K05505]
- 114701909: serpin B [K13963]
- 114702198: serpin B [K13963]
- Lamb3 (114702393): laminin subunit beta-3 [K06244]
- 114702823: serpin B [K13963]
- Serpinb13 (114702824): serpin B13 [K13963]
- Plcb4 (114703666): 1-phosphatidylinositol 4,5-bisphosphate phosphodiesterase beta-4 isoform X2 [K05858; EC 3.1.4.11]
- Plcb1 (114703672): 1-phosphatidylinositol 4,5-bisphosphate phosphodiesterase beta-1 isoform X1 [K05858; EC 3.1.4.11]
- Lamc3 (114703788): laminin subunit gamma-3 [K06247]
- Pik3r1 (114703850): phosphatidylinositol 3-kinase regulatory subunit alpha isoform X1 [K02649]
- Lama1 (114704074): LOW QUALITY PROTEIN: laminin subunit alpha-1 [K05637]
- Lama5 (114704204): LOW QUALITY PROTEIN: laminin subunit alpha-5 [K06240]
- 114704404: integrin alpha-M [K06461]
- Ptk2 (114704659): focal adhesion kinase 1 isoform X1 [K05725; EC 2.7.10.2]
- Cd14 (114705140): LOW QUALITY PROTEIN: monocyte differentiation antigen CD14 [K04391]
- Lamb2 (114705208): LOW QUALITY PROTEIN: laminin subunit beta-2 [K06243]
- Col3a1 (114705256): collagen alpha-1(III) chain [K19720]
- Tlr4 (114705782): toll-like receptor 4 isoform X2 [K10160]
- C8b (114705806): complement component C8 beta chain [K03998]
- C8a (114705811): LOW QUALITY PROTEIN: complement component C8 alpha chain [K03997]
- Tnf (114705817): tumor necrosis factor [K03156]
- Plcb2 (114705921): 1-phosphatidylinositol 4,5-bisphosphate phosphodiesterase beta-2 [K05858; EC 3.1.4.11]
- Pik3r3 (114706924): phosphatidylinositol 3-kinase regulatory subunit gamma isoform X1 [K02649]
- Prdx1 (114707088): peroxiredoxin-1 [K13279; EC 1.11.1.24]
- Rab5a (114707466): ras-related protein Rab-5A [K07887]
- Serpinb10 (114708363): serpin B10 isoform X1 [K13963]
- Lamb1 (114708454): laminin subunit beta-1 [K05636]
- 114708764: cathepsin G [K01319; EC 3.4.21.20]
- Il1b (114709520): interleukin-1 beta [K04519]
- 114709687: peroxiredoxin-1-like [K13279; EC 1.11.1.24]
- Tlr2 (114710188): toll-like receptor 2 [K10159]
- Hspb1 (114710308): heat shock protein beta-1 [K04455]

Compounds on the reference map, across all species:
Hydrogen peroxide; L-Arginine; Calcium cation; Diacylglycerol; Arachidonate; Nitric oxide; 3',5'-Cyclic AMP; Prostaglandin E2; N-Acetylgalactosamine; D-myo-Inositol 1,4,5-trisphosphate; Gelatine; Phosphatidylserine; Monocyte locomotion inhibitory factor

This pathway is Amoebiasis - Peromyscus leucopus (white-footed mouse).
KEGG pathway pleu05146
Class: Human Diseases > Infectious disease: parasitic

Entamoeba histolytica, an extracellular protozoan parasite is a human pathogen that invades the intestinal epithelium. Infection occurs on ingestion of contaminated water and food. The pathogenesis of amoebiasis begins with parasite attachment and disruption of the intestinal mucus layer, followed by apoptosis of host epithelial cells. Intestinal tissue destruction causes severe dysentery and ulcerations in amoebic colitis. Several amoebic proteins such as lectins, cysteine proteineases, and amoebapores are associated with the invasion process. The parasite can cause extraintestinal infection like amoebic liver abscess by evading immune response.

Diseases:
- Amoebiasis (H00360)

Related pathways:
- Arginine and proline metabolism; Arachidonic acid metabolism; Endocytosis; Apoptosis; Focal adhesion; Complement and coagulation cascades; Antigen processing and presentation; Toll-like receptor signaling pathway; Intestinal immune network for IgA production; Regulation of actin cytoskeleton
